Organism: Mus musculus (translated from human by orthology)

Regulation collected from pathway and interaction resources:
- Myc (Myc proto-oncogene protein) activates [this gene product] [IntAct, SPIKE; PMID 35044719, 37219487, 17093053]
- Ar (Androgen receptor) regulates transcription of [this gene product] [HTRIdb; PMID 20610535]
- Binding partners, no direction known: Kpnb1 [HINT, IntAct, Lit-BM-17; PMID 10523667, 20818336, 26496610, 35271311]; Med26 [HINT, SPIKE; PMID 15175163, 35271311, 17145710]; Mta1 [HINT, HuRI, IntAct; PMID 35271311, 32296183]; Ncbp3 [HINT, HuRI, IntAct; PMID 26382858, 32960270, 32296183]; Nfkb1 [HINT, SPIKE; PMID 14743216, 35260573, 35338144]; Nup50 [HINT, HuRI, IntAct; PMID 33961781, 35271311, 25416956, 32296183]; Rac2 [SPIKE; PMID 20936779]; Recql [HPRD, Lit-BM-17, SPIKE; PMID 9168958]; Tgm2 [HPRD, SPIKE; PMID 10100610, 16189514]

Target: Kpna4
Identifier: O35343
Protein name: Importin subunit alpha-3